Mycolic acid biosynthesis in Mycobacteroides chelonae

Class: Lipid metabolism. Proteins placed by automatic annotation (unreviewed entries).

Member: enoyl-[acyl-carrier-protein] reductase (NADH) (EC 1.3.1.9). Genes: BKG84_21720 (A0A1S1LQJ2)
  a 2,3-saturated acyl-CoA + NAD(+) = a (2E)-enoyl-CoA + NADH + H(+) [RHEA:18177]
  a 2,3-saturated acyl-[ACP] + NAD(+) = a (2E)-enoyl-[ACP] + NADH + H(+) [RHEA:10240]
Other members. Genes: BKG84_04775 (A0A0E3XLN1), BKG84_04785 (A0A0E3XLQ4), BKG84_02770 (A0A0E3XP93), BKG84_04790 (A0A1S1M500), BKG84_04780 (A0A1S1M7D8), BKG84_13110 (A0A1S1M8U9)
